# Glycerolipid metabolism - Rufibacter sp. DG15C
KEGG pathway rud00561
Organism: Rufibacter sp. DG15C (Prokaryotes > Bacteria > Bacteroidota > Rufibacter)
Projected from a reference pathway through KEGG orthologs, so not all of it need apply to this organism.
Class: Metabolism > Lipid metabolism

Reactions:
  sn-Glycerol 3-phosphate => 1-Acyl-sn-glycerol 3-phosphate. sn-Glycerol 3-phosphate + Acyl-CoA <=> 1-Acyl-sn-glycerol 3-phosphate + CoA (R00851, EC 2.3.1.15). Catalysed by glycerol-3-phosphate O-acyltransferase / dihydroxyacetone phosphate acyltransferase: TH61_03405.
  Acyl phosphate + sn-Glycerol 3-phosphate => 1-Acyl-sn-glycerol 3-phosphate. Acyl phosphate + sn-Glycerol 3-phosphate <=> 1-Acyl-sn-glycerol 3-phosphate + Orthophosphate (R12241, EC 2.3.1.275). Catalysed by acyl phosphate:glycerol-3-phosphate acyltransferase: TH61_04210.
  1,2-Diacyl-sn-glycerol => Phosphatidate. ATP + 1,2-Diacyl-sn-glycerol <=> ADP + Phosphatidate (R02240, EC 2.7.1.107). Catalysed by diacylglycerol kinase (ATP): TH61_06335.
  D-Glyceraldehyde <=> D-Glycerate. D-Glyceraldehyde + NAD+ + H2O <=> D-Glycerate + NADH + H+ (R01752, EC 1.2.1.3). Catalysed by aldehyde dehydrogenase (NAD+): TH61_08935.
  Glycerol <=> D-Glyceraldehyde. Glycerol + NADP+ <=> D-Glyceraldehyde + NADPH + H+ (R01041, EC 1.1.1.2). Catalysed by alcohol dehydrogenase (NADP+): TH61_00775.
  Acyl-[acyl-carrier protein] => Acyl phosphate. Acyl-[acyl-carrier protein] + Orthophosphate <=> Acyl phosphate + Acyl-carrier protein (R12240, EC 2.3.1.274). Catalysed by phosphate acyltransferase: TH61_13305.
